UDP-alpha-D-xylose biosynthesis in Planomonospora parontospora subsp. sphaerica

Class: Nucleotide-sugar biosynthesis. Proteins placed by automatic annotation (unreviewed entries).

Other members. Genes: PS9374_00087 (A0A161LH53)
